L-serine biosynthesis in Faecalibaculum rodentium

Class: Amino-acid biosynthesis. Proteins placed by automatic annotation (unreviewed entries).

Sub-pathway: L-serine from 3-phospho-D-glycerate
Step 1 of 3: phosphoglycerate dehydrogenase (EC 1.1.1.95); 2-oxoglutarate reductase (EC 1.1.1.399). Genes: AALO17_07300 (A0A140DT87)
  (2R)-3-phosphoglycerate + NAD(+) = 3-phosphooxypyruvate + NADH + H(+) [RHEA:12641]
  (R)-2-hydroxyglutarate + NAD(+) = 2-oxoglutarate + NADH + H(+) [RHEA:49612]
Step 2 of 3: phosphoserine transaminase (EC 2.6.1.52). Genes: serC (AALO17_07310, A0A140DT88)
  O-phospho-L-serine + 2-oxoglutarate = 3-phosphooxypyruvate + L-glutamate [RHEA:14329]
  4-(phosphooxy)-L-threonine + 2-oxoglutarate = (R)-3-hydroxy-2-oxo-4-phosphooxybutanoate + L-glutamate [RHEA:16573]
